Organism: Ceratophyllum demersum
Source: MapMan bin assignment (PLAZA 5.0)

Genes assigned to this bin (1):
- CDE06G1909

MapMan bin: Lipid metabolism > fatty acid biosynthesis > acetyl-CoA generation > malonyl-CoA decarboxylase
Identifier: 5.1.2.4
Parent bin: Lipid metabolism > fatty acid biosynthesis > acetyl-CoA generation
